Organism: Yoonia litorea. Proteins placed by automatic annotation (unreviewed entries).

Sub-pathway: glutathione from L-cysteine and L-glutamate
Step 2 of 2: glutathione synthase (EC 6.3.2.3). Genes: gshB (SAMN05444714_0271, A0A1I6L7W8)
  gamma-L-glutamyl-L-cysteine + glycine + ATP = glutathione + ADP + phosphate + H(+) [RHEA:13557]

Pathway: glutathione biosynthesis (sulfur metabolism) in Yoonia litorea.
